Retinol metabolism - Sorex fumeus (smoky shrew)
KEGG pathway sfum00830
Organism: Sorex fumeus (smoky shrew) (Eukaryotes > Animals > Mammals > Eulipotyphla)
Genes are placed on KEGG's reference pathway by orthology. The organism may not use every step.
Class: Metabolism > Metabolism of cofactors and vitamins

## Reactions
- beta-Carotene => Retinal. beta-Carotene + Oxygen <=> 2 Retinal (R00032, EC 1.13.11.63). Catalysed by beta-carotene 15,15'-dioxygenase: BCO1 (130044135).
- Retinal => Retinoate. Retinal + NAD+ + H2O <=> Retinoate + NADH + H+ (R02123, EC 1.2.1.36). Catalysed by retinal dehydrogenase: ALDH1A1 (130027979), ALDH1A3 (130032844), ALDH1A2 (130038926).
- Retinoate => all-trans-Retinoyl-beta-glucuronide. Retinoate + UDP-glucuronate <=> all-trans-Retinoyl-beta-glucuronide + UDP (R02902, EC 2.4.1.17). Catalysed by glucuronosyltransferase: 130020615, 130020616, UGT2A2 (130020724), 130020771, 130020772, 130030107, 130030114, 130030285, 130030449, 130030805, 130030888.
- Retinoate => all-trans-18-Hydroxyretinoic acid. Retinoate + [Reduced NADPH---hemoprotein reductase] + Oxygen <=> all-trans-18-Hydroxyretinoic acid + [Oxidized NADPH---hemoprotein reductase] + H2O (R08390, EC 1.14.14.1, 1.14.14.-). Catalysed by cytochrome P450 family 1 subfamily A1: 130036867; cytochrome P450 family 2 subfamily A: 130043778, 130043779, 130044195; cytochrome P450 family 2 subfamily B: 130043374, 130043376, 130043620, 130043771, 130044119; cytochrome P450 family 2 subfamily C: 130029575, 130029594, 130029752, 130029816, 130029854, 130029919, 130038635; cytochrome P450 family 3 subfamily A: 130036475, 130036620, 130036625, 130036628; long-chain fatty acid omega-monooxygenase: 130031028, 130031094, 130031122, 130031123; cytochrome P450 family 26 subfamily A: 130038572; cytochrome P450 family 26 subfamily B: 130037833; cytochrome P450 family 26 subfamily C: 130038570; cytochrome P450 family 2 subfamily C9: 130029818.
- Retinoate => all-trans-5,6-Epoxyretinoic acid. Retinoate + NADPH + H+ + Oxygen <=> all-trans-5,6-Epoxyretinoic acid + NADP+ + H2O (R08391, EC 1.14.14.1). Catalysed by cytochrome P450 family 2 subfamily A: 130043778, 130043779, 130044195; cytochrome P450 family 2 subfamily B: 130043374, 130043376, 130043620, 130043771, 130044119; cytochrome P450 family 2 subfamily S1: 130044178; cytochrome P450 family 3 subfamily A: 130036475, 130036620, 130036625, 130036628.
- Retinoate => all-trans-4-Hydroxyretinoic acid. Retinoate + [Reduced NADPH---hemoprotein reductase] + Oxygen <=> all-trans-4-Hydroxyretinoic acid + [Oxidized NADPH---hemoprotein reductase] + H2O (R08392, EC 1.14.14.1, 1.14.14.-). Catalysed by cytochrome P450 family 1 subfamily A1: 130036867; cytochrome P450 family 1 subfamily A2: 130036863; cytochrome P450 family 2 subfamily A: 130043778, 130043779, 130044195; cytochrome P450 family 2 subfamily B: 130043374, 130043376, 130043620, 130043771, 130044119; cytochrome P450 family 2 subfamily C: 130029575, 130029594, 130029752, 130029816, 130029854, 130029919, 130038635; cytochrome P450 family 2 subfamily S1: 130044178; cytochrome P450 family 2 subfamily W1: 130036664; cytochrome P450 family 3 subfamily A: 130036475, 130036620, 130036625, 130036628; cytochrome P450 family 26 subfamily A: 130038572; cytochrome P450 family 26 subfamily B: 130037833; cytochrome P450 family 26 subfamily C: 130038570; cytochrome P450 family 2 subfamily C9: 130029818.
- Retinal => Retinoate. Retinal + Oxygen + H2O <=> Retinoate + Hydrogen peroxide (R02125, EC 1.2.3.1). Catalysed by aldehyde oxidase: 130021015, 130021016, AOX1 (130021027).
- 11-cis-Retinal <=> 11-cis-Retinol. 11-cis-Retinol + NAD+ <=> 11-cis-Retinal + NADH + H+ (R03048, EC 1.1.1.315, 1.1.1.-). Catalysed by 11-cis-retinol dehydrogenase / 3alpha-hydroxysteroid dehydrogenase: RDH5 (130029161); retinol dehydrogenase 10: RDH10 (130018848).
- 11-cis-Retinol => 11-cis-Retinyl palmitate. Palmitoyl-CoA + 11-cis-Retinol <=> CoA + 11-cis-Retinyl palmitate (R08381, EC 2.3.1.76). Catalysed by diacylglycerol O-acyltransferase 1: DGAT1 (130033521).
- 11-cis-Retinol => 11-cis-Retinyl palmitate. Palmitoylphosphatidylcholine + 11-cis-Retinol <=> 11-cis-Retinyl palmitate + 2-Acyl-sn-glycero-3-phosphocholine (R08389, EC 2.3.1.135). Catalysed by phosphatidylcholine-retinol O-acyltransferase: LRAT (130028230).
- 11-cis-Retinal <=> 11-cis-Retinol. 11-cis-Retinol + NADP+ <=> 11-cis-Retinal + NADPH + H+ (R08380, EC 1.1.1.-). Catalysed by retinol dehydrogenase 10: RDH10; retinol dehydrogenase 11: RDH11 (130041616).
- 9-cis-Retinol <=> 9-cis-Retinal. 9-cis-Retinol + NAD+ <=> 9-cis-Retinal + NADH + H+ (R08382, EC 1.1.1.315). Catalysed by 11-cis-retinol dehydrogenase / 3alpha-hydroxysteroid dehydrogenase: RDH5.
- 9-cis-Retinal => 9-cis-Retinoic acid. 9-cis-Retinal + Oxygen + H2O <=> 9-cis-Retinoic acid + Hydrogen peroxide (R08384, EC 1.2.3.1). Catalysed by aldehyde oxidase: 130021015, 130021016, AOX1.
- 9-cis-Retinal => 9-cis-Retinoic acid. 9-cis-Retinal + NAD+ + H2O <=> 9-cis-Retinoic acid + NADH + H+ (R08385, EC 1.2.1.36). Catalysed by retinal dehydrogenase: ALDH1A1, ALDH1A3, ALDH1A2.
- 9-cis-Retinol <=> 9-cis-Retinal. 9-cis-Retinol + NADP+ <=> 9-cis-Retinal + NADPH + H+ (R08383, EC 1.1.1.-). Catalysed by dehydrogenase/reductase SDR family member 4: 130041170; retinol dehydrogenase 11: RDH11; retinol dehydrogenase 12: RDH12 (130041900).
- Retinol <=> Retinal. Retinol + NAD+ <=> Retinal + NADH + H+ (R02124, EC 1.1.1.1, 1.1.1.105). Catalysed by S-(hydroxymethyl)glutathione dehydrogenase / alcohol dehydrogenase: 130023803, 130026631; retinol dehydrogenase / 3alpha-hydroxysteroid dehydrogenase: DHRS9 (130019658); retinol dehydrogenase 16: 130029250; alcohol dehydrogenase 1/7: 130023755, 130023757, 130023758, ADH7 (130023759), 130023760; all-trans-retinol dehydrogenase (NAD+): SDR16C5 (130021284); dehydrogenase/reductase SDR family member 7C: DHRS7C (130027194).
- Retinol => Retinyl ester. Acyl-CoA + Retinol <=> CoA + Retinyl ester (R02366, EC 2.3.1.76). Catalysed by diacylglycerol O-acyltransferase 1: DGAT1.
- Retinol <=> Retinyl palmitate. Palmitoyl-CoA + Retinol <=> CoA + Retinyl palmitate (R02367, EC 2.3.1.76). Catalysed by diacylglycerol O-acyltransferase 1: DGAT1.
- Retinol => all-trans-13,14-Dihydroretinol. all-trans-13,14-Dihydroretinol + Acceptor <=> Retinol + Reduced acceptor (R07163, EC 1.3.99.23). Catalysed by all-trans-retinol 13,14-reductase: RETSAT (130026032).
- Retinol <=> Retinal. Retinol + NADP+ <=> Retinal + NADPH + H+ (R08379, EC 1.1.1.300, 1.1.1.-). Catalysed by short-chain dehydrogenase/reductase 3: DHRS3 (130020326); dehydrogenase/reductase SDR family member 4: 130041170; retinol dehydrogenase 8: RDH8 (130028856); retinol dehydrogenase 10: RDH10; retinol dehydrogenase 11: RDH11; retinol dehydrogenase 12: RDH12; retinol dehydrogenase 13: RDH13 (130043477).
- Retinol => Retinyl ester. Phosphatidylcholine + Retinol <=> 2-Acyl-sn-glycero-3-phosphocholine + Retinyl ester (R08387, EC 2.3.1.135). Catalysed by phosphatidylcholine-retinol O-acyltransferase: LRAT.
- Retinyl ester => 11-cis-Retinol. Retinyl ester + H2O <=> 11-cis-Retinol + Fatty acid (R08388, EC 3.1.1.64). Catalysed by retinoid isomerohydrolase / lutein isomerase: RPE65 (130020255).
- Retinol => all-trans-3,4-Didehydroretinol. Retinol + 2 Reduced adrenal ferredoxin + 2 H+ + Oxygen <=> all-trans-3,4-Didehydroretinol + 2 Oxidized adrenal ferredoxin + 2 H2O (R11952, EC 1.14.19.53). Catalysed by all-trans-retinol 3,4-desaturase: 130019752.
